Pathway: Spinocerebellar ataxia - Pteropus vampyrus (large flying fox)
KEGG pathway pvp05017
Organism: Pteropus vampyrus (large flying fox) (Eukaryotes > Animals > Mammals > Chiroptera)
Derived from the reference map by orthology, which does not show that the pathway is active here.
Class: Human Diseases > Neurodegenerative disease

The autosomal dominant spinocerebellar ataxias (SCAs) are a group of progressive neurodegenerative diseases characterised by loss of balance and motor coordination due to the primary dysfunction of the cerebellum. Compelling evidence points to major aetiological roles for transcriptional dysregulation, protein aggregation and clearance, autophagy, the ubiquitin-proteasome system, alterations of calcium homeostasis, mitochondria defects, toxic RNA gain-of-function mechanisms and eventual cell death with apoptotic features of neurons during SCA disease progression.

Interactions and regulation (reference wiring, genes placed by orthology)
* L-Glutamate activates GRM1 and GRIA1/GRIA2/GRIA3.
* GRM1 activates 105302452 [GNAQ].
* 105302452 [GNAQ] activates PLCB2 group (PLCB2, PLCB3, PLCB4, PLCB1).
* PLCB2 group activates Diacylglycerol and D-myo-Inositol 1,4,5-trisphosphate.
* D-myo-Inositol 1,4,5-trisphosphate activates ITPR1/ITPR2/ITPR3.
* Diacylglycerol activates PRKCA/PRKCG/105308818 [PRKCB].
* PRKCA/PRKCG/105308818 [PRKCB] has lost its interaction with TRPC3.
* Calcium cation activates RYR1/105304450 [RYR1].
* ATXN2/ATXN2L/ATXN3 activates ITPR1/ITPR2/ITPR3.
* PDYN activates GRIN1 group (GRIN1, GRIN2A, GRIN2B, GRIN2C, GRIN2D, GRIN3A, GRIN3B).
* OMA1 activates OPA1.
* PRKCA/PRKCG/105308818 [PRKCB] inhibits TRPC3.
* SPTBN2 inhibits GRM1.
* ATXN3 indirectly inhibits the complex of PSMA6 group (PSMA6, PSMA2, PSMA4, PSMA8, PSMA5, PSMA1, PSMA3, PSMB6, PSMB7, PSMB3, PSMB2, PSMB5, PSMB1, PSMB4, 105307466 [PSMA7]) + PSMC2 group (PSMC2, PSMC1, PSMC4, PSMC6, PSMC3, PSMC5, PSMD2, PSMD1, PSMD3, PSMD9, PSMD12, PSMD11, PSMD6, PSMD7, PSMD13, PSMD4, PSMD14, PSMD8, ADRM1, SEM1).
* The complex of ERN1 + TRAF2 activates MAP3K5.
* MAP3K5 activates MAPK8/MAPK10/MAPK9.
* ATXN1/ATXN1L inhibits KAT5.
* The complex of KAT5 + RORA has lost its interaction with ITPR1, ATP2A2/ATP2A3/ATP2A1, TRPC3, SLC1A6 and GRM1.
* AMBRA1 activates BECN2/BECN1 by phosphorylation.
* ATXN3 has lost its interaction with BECN2/BECN1.
* PUM2/PUM1 has lost its interaction with ATXN1/ATXN1L.
* MTOR inhibits ULK1/ULK2 by phosphorylation.
* PIK3C3 activates 1-Phosphatidyl-1D-myo-inositol 3-phosphate.
* 1-Phosphatidyl-1D-myo-inositol 3-phosphate activates WIPI2.
* ATG2A/ATG2B binds WIPI2.
* TBPL1/TBP/TBPL2 has lost its interaction with XBP1 and MYOD1.
* TBPL1/TBP/TBPL2 inhibits RBPJ/RBPJL, SP1, GTF2B and NFYA.
* RELN activates VLDLR.
* VLDLR binds DAB1.
* DAB1 activates PIK3CD group (PIK3CD, PIK3CA, PIK3CB, PIK3R2, PIK3R1, 105297140 [PIK3R1_2_3]).
* PIK3CD group activates AKT3/AKT1/105300159 [AKT].

Genes
* PIK3C3 (105292883): phosphatidylinositol 3-kinase catalytic subunit type 3 isoform X2 [K00914; EC 2.7.1.137]
* PIK3CD (105307215): phosphatidylinositol 4,5-bisphosphate 3-kinase catalytic subunit delta isoform isoform X1 [K00922; EC 2.7.1.153]
* PIK3CA (105307575): phosphatidylinositol 4,5-bisphosphate 3-kinase catalytic subunit alpha isoform [K00922; EC 2.7.1.153]
* PIK3CB (105308956): phosphatidylinositol 4,5-bisphosphate 3-kinase catalytic subunit beta isoform isoform X2 [K00922; EC 2.7.1.153]
* PIK3R2 (105296605): phosphatidylinositol 3-kinase regulatory subunit beta [K02649]
* 105297140: phosphatidylinositol 3-kinase regulatory subunit gamma isoform X1 [K02649]
* PIK3R1 (105299371): phosphatidylinositol 3-kinase regulatory subunit alpha isoform X3 [K02649]
* PRKCA (105297702): protein kinase C alpha type isoform X1 [K02677; EC 2.7.11.13]
* PSMA1 (105301482): proteasome subunit alpha type-1 [K02725; EC 3.4.25.1]
* PSMA2 (105303219): proteasome subunit alpha type-2 isoform X1 [K02726; EC 3.4.25.1]
* PSMA3 (105308921): proteasome subunit alpha type-3 [K02727; EC 3.4.25.1]
* PSMA4 (105307329): proteasome subunit alpha type-4 [K02728; EC 3.4.25.1]
* PSMA5 (105297267): proteasome subunit alpha type-5 [K02729; EC 3.4.25.1]
* PSMA6 (105303190): proteasome subunit alpha type-6 [K02730; EC 3.4.25.1]
* PSMA8 (105292262): proteasome subunit alpha type-7-like isoform X2 [K02731; EC 3.4.25.1]
* 105307466: proteasome subunit alpha type-7 [K02731; EC 3.4.25.1]
* PSMB1 (105303717): proteasome subunit beta type-1 [K02732; EC 3.4.25.1]
* PSMB2 (105290624): proteasome subunit beta type-2 [K02734; EC 3.4.25.1]
* PSMB3 (105308386): proteasome subunit beta type-3 [K02735; EC 3.4.25.1]
* PSMB4 (105303843): proteasome subunit beta type-4 [K02736; EC 3.4.25.1]
* PSMB5 (105300529): proteasome subunit beta type-5 [K02737; EC 3.4.25.1]
* PSMB6 (105291754): proteasome subunit beta type-6 [K02738; EC 3.4.25.1]
* PSMB7 (105294870): proteasome subunit beta type-7 [K02739; EC 3.4.25.1]
* PSMD2 (105307005): 26S proteasome non-ATPase regulatory subunit 2 [K03028]
* PSMD4 (105303837): 26S proteasome non-ATPase regulatory subunit 4 isoform X1 [K03029]
* PSMD14 (105291055): 26S proteasome non-ATPase regulatory subunit 14 [K03030]
* PSMD8 (105300193): 26S proteasome non-ATPase regulatory subunit 8 isoform X2 [K03031]
* PSMD1 (105306136): 26S proteasome non-ATPase regulatory subunit 1 [K03032]
* PSMD3 (105307510): 26S proteasome non-ATPase regulatory subunit 3 [K03033]
* PSMD12 (105297704): 26S proteasome non-ATPase regulatory subunit 12 isoform X1 [K03035]
* PSMD11 (105291960): 26S proteasome non-ATPase regulatory subunit 11 [K03036]
* PSMD6 (105290990): 26S proteasome non-ATPase regulatory subunit 6 isoform X1 [K03037]
* PSMD7 (105307210): 26S proteasome non-ATPase regulatory subunit 7 [K03038]
* PSMD13 (105309810): 26S proteasome non-ATPase regulatory subunit 13 [K03039]
* PSMC2 (105295499): 26S proteasome regulatory subunit 7 [K03061]
* PSMC1 (105290124): 26S proteasome regulatory subunit 4 [K03062]
* PSMC4 (105300217): 26S proteasome regulatory subunit 6B [K03063]
* PSMC6 (105309288): 26S proteasome regulatory subunit 10B [K03064]
* PSMC3 (105290037): 26S proteasome regulatory subunit 6A [K03065]
* PSMC5 (105297724): 26S proteasome regulatory subunit 8 isoform X1 [K03066]
* TBPL1 (105289485): TATA box-binding protein-like protein 1 [K03120]
* TBP (105303723): TATA-box-binding protein [K03120]
* TBPL2 (105309091): TATA box-binding protein-like protein 2 [K03120]
* GTF2B (105289091): transcription initiation factor IIB isoform X1 [K03124]
* TRAF2 (105298613): TNF receptor-associated factor 2 [K03173; EC 2.3.2.27]
* CACNA1A (105307194): voltage-dependent P/Q-type calcium channel subunit alpha-1A [K04344]
* MAP3K5 (105289473): mitogen-activated protein kinase kinase kinase 5 [K04426; EC 2.7.11.25]
* MAPK8 (105288933): mitogen-activated protein kinase 8 isoform X1 [K04440; EC 2.7.11.24]
* MAPK10 (105289628): mitogen-activated protein kinase 10 [K04440; EC 2.7.11.24]
* MAPK9 (105299978): mitogen-activated protein kinase 9 isoform X1 [K04440; EC 2.7.11.24]
* AKT3 (105298702): RAC-gamma serine/threonine-protein kinase isoform X1 [K04456; EC 2.7.11.1]
* 105300159: RAC-beta serine/threonine-protein kinase isoform X2 [K04456; EC 2.7.11.1]
* AKT1 (105303899): RAC-alpha serine/threonine-protein kinase [K04456; EC 2.7.11.1]
* GRM1 (105289441): metabotropic glutamate receptor 1 isoform X1 [K04603]
* 105302452: guanine nucleotide-binding protein G(q) subunit alpha [K04634]
* SP1 (105302655): transcription factor Sp1 isoform X1 [K04684]
* KCNC3 (105301781): potassium voltage-gated channel Shaw-related subfamily C member 3 [K04889]
* KCND3 (105296847): potassium voltage-gated channel Shal-related subfamily D member 3 [K04893]
* ITPR1 (105295171): inositol 1,4,5-trisphosphate receptor type 1 [K04958]
* ITPR2 (105294112): inositol 1,4,5-trisphosphate receptor type 2 [K04959]
* ITPR3 (105301042): inositol 1,4,5-trisphosphate receptor type 3 [K04960]
* RYR1 (105300232): ryanodine receptor 1 [K04961]
* 105304450: ryanodine receptor 2 [K04961]
* TRPC3 (105302210): LOW QUALITY PROTEIN: short transient receptor potential channel 3 [K04966]
* GRIA1 (105289933): glutamate receptor 1 isoform X1 [K05197]
* GRIA2 (105292202): glutamate receptor 2 isoform X1 [K05198]
* GRIA3 (105304244): glutamate receptor 3 isoform X1 [K05199]
* GRIN1 (105298564): glutamate receptor ionotropic, NMDA 1 isoform X1 [K05208]
* GRIN2A (105290959): glutamate receptor ionotropic, NMDA 2A [K05209]
* GRIN2B (105302783): glutamate receptor ionotropic, NMDA 2B [K05210]
* GRIN2C (105293418): glutamate receptor ionotropic, NMDA 2C [K05211]
* GRIN2D (105304199): glutamate receptor ionotropic, NMDA 2D [K05212]
* GRIN3A (105296292): glutamate receptor ionotropic, NMDA 3A [K05213]
* GRIN3B (105302266): glutamate receptor ionotropic, NMDA 3B [K05214]
* SLC1A6 (105308254): excitatory amino acid transporter 4 [K05617]
* ATP2A2 (105289209): sarcoplasmic/endoplasmic reticulum calcium ATPase 2 [K05853; EC 7.2.2.10]
* ATP2A3 (105291989): sarcoplasmic/endoplasmic reticulum calcium ATPase 3 [K05853; EC 7.2.2.10]
* ATP2A1 (105304583): sarcoplasmic/endoplasmic reticulum calcium ATPase 1 [K05853; EC 7.2.2.10]
* PLCB2 (105288781): 1-phosphatidylinositol 4,5-bisphosphate phosphodiesterase beta-2 [K05858; EC 3.1.4.11]
* PLCB3 (105297846): 1-phosphatidylinositol 4,5-bisphosphate phosphodiesterase beta-3 [K05858; EC 3.1.4.11]
* PLCB4 (105298737): 1-phosphatidylinositol 4,5-bisphosphate phosphodiesterase beta-4 isoform X1 [K05858; EC 3.1.4.11]
* PLCB1 (105299444): 1-phosphatidylinositol 4,5-bisphosphate phosphodiesterase beta-1 [K05858; EC 3.1.4.11]
* VDAC1 (105293648): voltage-dependent anion-selective channel protein 1 [K05862]
* SLC25A31 (105293469): ADP/ATP translocase 4 [K05863]
* SLC25A4 (105294703): ADP/ATP translocase 1 [K05863]
* 105295516: ADP/ATP translocase 3-like [K05863]
* SLC25A5 (105305546): ADP/ATP translocase 2 [K05863]
* 105308002: ADP/ATP translocase 3 [K05863]
* RBPJ (105295656): recombining binding protein suppressor of hairless isoform X1 [K06053]
* RBPJL (105298219): recombining binding protein suppressor of hairless-like protein isoform X1 [K06053]
* RELN (105295497): reelin isoform X1 [K06249; EC 3.4.21.-]
* ADRM1 (105301411): proteasomal ubiquitin receptor ADRM1 isoform X1 [K06691]
* PSMD9 (105289192): 26S proteasome non-ATPase regulatory subunit 9 [K06693]
* MTOR (105294429): serine/threonine-protein kinase mTOR [K07203; EC 2.7.11.1]
* NFYA (105288416): nuclear transcription factor Y subunit alpha isoform X1 [K08064]
* ULK2 (105291380): serine/threonine-protein kinase ULK2 [K08269; EC 2.7.11.1]
* ATG13 (105290020): autophagy-related protein 13 isoform X1 [K08331]
* PIK3R4 (105307906): phosphoinositide 3-kinase regulatory subunit 4 isoform X1 [K08333; EC 2.7.11.1]
* BECN2 (105305404): beclin-2 [K08334]
* BECN1 (105306274): beclin-1 isoform X1 [K08334]
* RORA (105294318): nuclear receptor ROR-alpha isoform X1 [K08532]
* 105293163: cytochrome c [K08738]
* ERN1 (105297760): LOW QUALITY PROTEIN: serine/threonine-protein kinase/endoribonuclease IRE1 [K08852; EC 2.7.11.1, 3.1.26.-]
* AFG3L2 (105306375): AFG3-like protein 2 isoform X1 [K08956; EC 3.4.24.-]
* XBP1 (105300938): LOW QUALITY PROTEIN: X-box-binding protein 1 [K09027]
* MYOD1 (105304219): myoblast determination protein 1 [K09064]
* PPIF (105288974): peptidyl-prolyl cis-trans isomerase F, mitochondrial [K09565; EC 5.2.1.8]
* SEM1 (105294208): 26S proteasome complex subunit SEM1 [K10881]
* KAT5 (105297910): histone acetyltransferase KAT5 isoform X1 [K11304; EC 2.3.1.48]
* ATXN3 (105300788): ataxin-3 isoform X1 [K11863; EC 3.4.22.-]
* NOP56 (105298261): nucleolar protein 56 [K14564]
* VDAC2 (105288878): voltage-dependent anion-selective channel protein 2 [K15040]
* VDAC3 (105300538): voltage-dependent anion-selective channel protein 3 isoform X1 [K15041]
* PDYN (105298209): proenkephalin-B [K15840]
* OPA1 (105306404): dynamin-like 120 kDa protein, mitochondrial isoform X1 [K17079; EC 3.6.5.5]
* RB1CC1 (105291422): RB1-inducible coiled-coil protein 1 [K17589]
* TWNK (105304633): twinkle protein, mitochondrial isoform X1 [K17680; EC 5.6.2.3]
* ATG14 (105310149): beclin 1-associated autophagy-related key regulator [K17889]
* ATG2A (105297863): autophagy-related protein 2 homolog A isoform X1 [K17906]
* ATG2B (105298800): autophagy-related protein 2 homolog B [K17906]
* WIPI2 (105294564): WD repeat domain phosphoinositide-interacting protein 2 isoform X1 [K17908]
* PUM2 (105289782): pumilio RNA-binding family [K17943]
* PUM1 (105290552): pumilio RNA-binding family [K17943]
* AMBRA1 (105290018): activating molecule in BECN1-regulated autophagy protein 1 isoform X1 [K17985]
* ATXN10 (105302052): ataxin-10 [K19323]
* 105308818: protein kinase C beta type [K19662; EC 2.7.11.13]
* PRKCG (105309462): protein kinase C gamma type [K19663; EC 2.7.11.13]
* ATG101 (105307010): autophagy-related protein 101 [K19730]
* VLDLR (105303187): very low-density lipoprotein receptor isoform X1 [K20053]
* DAB1 (105298944): LOW QUALITY PROTEIN: disabled homolog 1 [K20054]
* 105307352: protein capicua homolog isoform X1 [K20225]
* MCU (105288836): calcium uniporter protein, mitochondrial [K20858]
* NRBF2 (105298814): nuclear receptor-binding factor 2 isoform X1 [K21246]
* ULK1 (105299561): serine/threonine-protein kinase ULK1 isoform X1 [K21357; EC 2.7.11.1]
* OMA1 (105303441): metalloendopeptidase OMA1, mitochondrial [K23010; EC 3.4.24.-]
* ATXN1 (105293940): ataxin-1 [K23616]
* ATXN1L (105305847): ataxin-1-like [K23616]
* ATXN2 (105289224): ataxin-2 isoform X2 [K23625]
* ATXN2L (105304578): ataxin-2-like protein isoform X1 [K23625]
* FGF14 (105294137): fibroblast growth factor 14 [K23920]
* SPTBN2 (105297957): spectrin beta chain, non-erythrocytic 2 [K23932]
